Regulon: evm.TU.supercontig_44.122 targets
Species: Carica papaya
Database: PlantRegMap
Method: promoter motif matches that lie in conserved elements or pass the FunTFBS conservation filter

Targets with a functional binding site (FunTFBS) (21):
evm.TU.supercontig_107.112, evm.TU.supercontig_112.81, evm.TU.supercontig_113.35, evm.TU.supercontig_116.65, evm.TU.supercontig_128.37, evm.TU.supercontig_145.23, evm.TU.supercontig_162.45, evm.TU.supercontig_162.46, evm.TU.supercontig_175.15, evm.TU.supercontig_178.4, evm.TU.supercontig_19.81, evm.TU.supercontig_20.39, evm.TU.supercontig_21.36, evm.TU.supercontig_23.114, evm.TU.supercontig_37.25, evm.TU.supercontig_64.164, evm.TU.supercontig_7.134, evm.TU.supercontig_7.163, evm.TU.supercontig_7.204, evm.TU.supercontig_817.2, evm.TU.supercontig_84.122

Targets with a motif in a conserved element (125):
evm.TU.supercontig_62.75, evm.TU.supercontig_9.240, evm.TU.supercontig_176.1, evm.TU.supercontig_59.67, evm.TU.supercontig_52.6, evm.TU.supercontig_23.11, evm.TU.supercontig_5.323, evm.TU.supercontig_182.8, evm.TU.supercontig_136.38, evm.TU.supercontig_217.19, evm.TU.supercontig_27.48, evm.TU.supercontig_29.82, evm.TU.supercontig_65.133, evm.TU.supercontig_18.65, evm.TU.supercontig_113.5, evm.TU.supercontig_19.183, evm.TU.supercontig_89.61, evm.TU.supercontig_18.245, evm.TU.supercontig_43.137, evm.TU.supercontig_594.4, evm.TU.supercontig_142.50, evm.TU.supercontig_1212.2, evm.TU.supercontig_19.185, evm.TU.supercontig_128.9, evm.TU.supercontig_7.91,
evm.TU.supercontig_136.39, evm.TU.supercontig_64.127, evm.TU.supercontig_252.22, evm.TU.supercontig_4.164, evm.TU.supercontig_1.398, evm.TU.supercontig_29.53, evm.TU.supercontig_452.1, evm.TU.supercontig_13.250, evm.TU.supercontig_107.31, evm.TU.supercontig_97.56, evm.TU.supercontig_49.8, evm.TU.supercontig_1414.1, evm.TU.supercontig_21.108, evm.TU.supercontig_48.135, evm.TU.supercontig_12.106, evm.TU.supercontig_572.2, evm.TU.supercontig_129.15, evm.TU.supercontig_263.27, evm.TU.supercontig_245.13, evm.TU.supercontig_198.4, evm.TU.supercontig_103.25, evm.TU.supercontig_122.26, evm.TU.supercontig_37.62, evm.TU.supercontig_20.53, evm.TU.supercontig_9.241,
evm.TU.supercontig_8.107, evm.TU.supercontig_1046.2, evm.TU.supercontig_864.1, evm.TU.supercontig_8.204, evm.TU.supercontig_15.123, evm.TU.supercontig_37.105, evm.TU.supercontig_29.113, evm.TU.supercontig_2.105, evm.TU.supercontig_5.57, evm.TU.supercontig_6.260, evm.TU.supercontig_5.146, evm.TU.supercontig_23.32, evm.TU.supercontig_85.100, evm.TU.supercontig_6.352, evm.TU.supercontig_116.20, evm.TU.supercontig_6.359, evm.TU.supercontig_13.31, evm.TU.supercontig_44.61, evm.TU.supercontig_72.49, evm.TU.supercontig_20.64, evm.TU.supercontig_84.54, evm.TU.supercontig_1.153, evm.TU.supercontig_92.18, evm.TU.supercontig_532.5, evm.TU.supercontig_52.144,
evm.TU.supercontig_74.65, evm.TU.supercontig_118.16, evm.TU.supercontig_27.108, evm.TU.supercontig_38.70, evm.TU.supercontig_252.2, evm.TU.supercontig_115.41, evm.TU.supercontig_13.101, evm.TU.supercontig_0.197, evm.TU.supercontig_9.198, evm.TU.supercontig_44.92, evm.TU.supercontig_2.67, evm.TU.supercontig_2150.3, evm.TU.supercontig_83.94, evm.TU.supercontig_155.16, evm.TU.supercontig_65.23, evm.TU.supercontig_6.231, evm.TU.supercontig_74.64, evm.TU.supercontig_45.27, evm.TU.supercontig_7.19, evm.TU.supercontig_21.23, evm.TU.supercontig_151.37, evm.TU.supercontig_2.98, evm.TU.supercontig_65.149, evm.TU.supercontig_36.124, gevm.TU.contig_27553.2,
evm.TU.supercontig_136.24, evm.TU.supercontig_92.19, evm.TU.supercontig_97.71, evm.TU.supercontig_19.267, evm.TU.supercontig_52.114, evm.TU.supercontig_13.100, evm.TU.supercontig_259.10, evm.TU.supercontig_17.235, evm.TU.supercontig_252.3, evm.TU.supercontig_64.152, evm.TU.supercontig_32.60, evm.TU.supercontig_65.132, evm.TU.supercontig_37.146, evm.TU.supercontig_620.2, evm.TU.supercontig_147.18, evm.TU.supercontig_169.4, evm.TU.supercontig_198.5, evm.TU.supercontig_76.42, evm.TU.supercontig_14.82, evm.TU.supercontig_21.103, evm.TU.supercontig_199.9, evm.TU.supercontig_15.105, evm.TU.supercontig_118.4, evm.TU.supercontig_1017.3, evm.TU.supercontig_895.3
